[NiFe] hydrogenase maturation in Litoreibacter roseus

Class: Protein modification. Proteins placed by automatic annotation (unreviewed entries).

Member. Genes: hypF (KIN_08240, A0A6N6JD45)
  C-terminal L-cysteinyl-[HypE protein] + carbamoyl phosphate + ATP + H2O = C-terminal S-carboxamide-L-cysteinyl-[HypE protein] + AMP + phosphate + diphosphate + H(+) [RHEA:55636]
